Fatty acid oxidation in Bacteroides salanitronis DSM 18170
Subsystem of AGORA2 Bacteroides salanitronis DSM 18170, a genome-scale metabolic model of Bacteroides salanitronis DSM 18170, version 2.01. It holds 3 reactions and 4 genes.

reaction | equation | compartment | EC | gene rule | PMID
Acetyl Coenzyme A Carboxylase | Acetyl-CoA + ATP + Bicarbonate => ADP + H+ + Malonyl-CoA + phosphate | cytosol | 6.4.1.2 | BACSA_RS04100 | -
Malonyl Coenzyme A-Acp Transacylase | acyl carrier protein + Malonyl-CoA <=> CoA + Malonyl-[acyl-carrier protein] | cytosol | 2.3.1.85 | BACSA_RS15060 | -
Acetyl Coenzyme A Acp Transacylase | acyl carrier protein + Acetyl-CoA <=> Acetyl-ACP + CoA | cytosol | 2.3.1.38 | BACSA_RS13685 and BACSA_RS11175 | -

Genes: BACSA_RS04100, BACSA_RS13685, BACSA_RS11175, BACSA_RS15060